One subsystem of Hypericibacter-adhaerens (paromita98/RECONSTRUCTION-OF-GENOME-SCALE-METABOLIC-MODEL), a genome-scale metabolic model of Hypericibacter adhaerens: 4 reactions and 15 genes.

1. Choline:oxygen 1-oxidoreductase, EC 1.1.3.17
   O2 + 2 Choline => 2 H2O + 2 Betaine aldehyde  (cytosol)
   Genes: NZ_CP042582_1_1413694_1412096 or NZ_CP042582_1_1775214_1776785 or NZ_CP042582_1_1814455_1816086 or NZ_CP042582_1_2165641_2167263 or NZ_CP042582_1_2959213_2960835 or NZ_CP042582_1_3068223_3069833 or NZ_CP042582_1_3796766_3798367 or NZ_CP042582_1_4292165_4290627 or NZ_CP042582_1_4611159_4609540 or NZ_CP042582_1_4783377_4784972 or NZ_CP042582_1_5103618_5102005 or NZ_CP042582_1_5119914_5121515 or NZ_CP042582_1_5752021_5750396 or NZ_CP042582_1_5757625_5759247 or NZ_CP042582_1_869676_871316

2. betaine aldehyde:oxygen oxidoreductase, EC 1.1.3.17
   H2O + O2 + Betaine aldehyde => H+ + H2O2 + BET  (cytosol)
   Genes: NZ_CP042582_1_1413694_1412096 or NZ_CP042582_1_1775214_1776785 or NZ_CP042582_1_1814455_1816086 or NZ_CP042582_1_2165641_2167263 or NZ_CP042582_1_2959213_2960835 or NZ_CP042582_1_3068223_3069833 or NZ_CP042582_1_3796766_3798367 or NZ_CP042582_1_4292165_4290627 or NZ_CP042582_1_4611159_4609540 or NZ_CP042582_1_4783377_4784972 or NZ_CP042582_1_5103618_5102005 or NZ_CP042582_1_5119914_5121515 or NZ_CP042582_1_5752021_5750396 or NZ_CP042582_1_5757625_5759247 or NZ_CP042582_1_869676_871316

3. Choline:oxygen 1-oxidoreductase, EC 1.1.3.17
   O2 + Choline => H2O2 + Betaine aldehyde  (cytosol)
   Genes: NZ_CP042582_1_1413694_1412096 or NZ_CP042582_1_1775214_1776785 or NZ_CP042582_1_1814455_1816086 or NZ_CP042582_1_2165641_2167263 or NZ_CP042582_1_2959213_2960835 or NZ_CP042582_1_3068223_3069833 or NZ_CP042582_1_3796766_3798367 or NZ_CP042582_1_4292165_4290627 or NZ_CP042582_1_4611159_4609540 or NZ_CP042582_1_4783377_4784972 or NZ_CP042582_1_5103618_5102005 or NZ_CP042582_1_5119914_5121515 or NZ_CP042582_1_5752021_5750396 or NZ_CP042582_1_5757625_5759247 or NZ_CP042582_1_869676_871316

4. choline oxidase, EC 1.1.3.17
   H2O + 2 O2 + Choline => H+ + 2 H2O2 + BET  (cytosol)
   Genes: NZ_CP042582_1_1413694_1412096 or NZ_CP042582_1_1775214_1776785 or NZ_CP042582_1_1814455_1816086 or NZ_CP042582_1_2165641_2167263 or NZ_CP042582_1_2959213_2960835 or NZ_CP042582_1_3068223_3069833 or NZ_CP042582_1_3796766_3798367 or NZ_CP042582_1_4292165_4290627 or NZ_CP042582_1_4611159_4609540 or NZ_CP042582_1_4783377_4784972 or NZ_CP042582_1_5103618_5102005 or NZ_CP042582_1_5119914_5121515 or NZ_CP042582_1_5752021_5750396 or NZ_CP042582_1_5757625_5759247 or NZ_CP042582_1_869676_871316

Genes: NZ_CP042582_1_1413694_1412096, NZ_CP042582_1_1775214_1776785, NZ_CP042582_1_1814455_1816086, NZ_CP042582_1_2165641_2167263, NZ_CP042582_1_2959213_2960835, NZ_CP042582_1_3068223_3069833, NZ_CP042582_1_3796766_3798367, NZ_CP042582_1_4292165_4290627, NZ_CP042582_1_4611159_4609540, NZ_CP042582_1_4783377_4784972, NZ_CP042582_1_5103618_5102005, NZ_CP042582_1_5119914_5121515, NZ_CP042582_1_5752021_5750396, NZ_CP042582_1_5757625_5759247, NZ_CP042582_1_869676_871316

Subsystem: choline degradation II